Organism: Patiriisocius marinistellae. Proteins placed by automatic annotation (unreviewed entries).

Sub-pathway: lipid IV(A) from (3R)-3-hydroxytetradecanoyl-[acyl-carrier-protein] and UDP-N-acetyl-alpha-D-glucosamine
Step 2 of 6: UDP-3-O-acyl-N-acetylglucosamine deacetylase (EC 3.5.1.108); 3-hydroxyacyl-[acyl-carrier-protein] dehydratase (EC 4.2.1.59). Genes: fabZ (ULMS_20090, A0A5J4G2R3)
  a UDP-3-O-[(3R)-3-hydroxyacyl]-N-acetyl-alpha-D-glucosamine + H2O = a UDP-3-O-[(3R)-3-hydroxyacyl]-alpha-D-glucosamine + acetate [RHEA:67816]
  a (3R)-hydroxyacyl-[ACP] = a (2E)-enoyl-[ACP] + H2O [RHEA:13097]
Step 6 of 6: tetraacyldisaccharide 4'-kinase (EC 2.7.1.130). Genes: lpxK (ULMS_26310, A0A5J4FYJ6)
  a lipid A disaccharide + ATP = a lipid IVA + ADP + H(+) [RHEA:67840]

Pathway: lipid IV(A) biosynthesis (glycolipid biosynthesis) in Patiriisocius marinistellae.
